A KEGG organism pathway
Organism: Miniopterus natalensis (Natal long-fingered bat) (Eukaryotes > Animals > Mammals > Chiroptera) (part 1 of 2)
The steps and any description are KEGG's general ones. This genome's genes are matched to them by orthology.

[Interactions and regulation (reference wiring, genes placed by orthology)]
Testosterone activates AR.
Dihydrotestosterone activates AR.
The complex of AR + HSP90AB1/HSP90AA1/HSP90B1 activates AR.
Progesterone/Flutamide/Estradiol-17beta activates AR.
Cholesterol binds SHH.
SHH inhibits PTCH1.
PTCH1 inhibits SMO.
SMO activates SUFU.
SUFU has lost its interaction with GLI1/GLI2/GLI3.
GLI1/GLI2/GLI3 induces expression of BMP2/BMP4, GLI1, WNT1 group (WNT1, WNT2B, WNT2, WNT3A, WNT3, WNT4, WNT5B, WNT5A, WNT6, WNT7A, WNT7B, WNT8B, WNT8A, WNT9A, WNT9B, WNT10B, WNT10A, WNT11, WNT16), HHIP and PTCH1/PTCH2.
JAG1/JAG2 activates NOTCH1 group (NOTCH1, NOTCH2, NOTCH3, NOTCH4).
NOTCH1 group induces expression of ERBB2, HES1, HEY2/HEYL/HEY1 and FLT4.
DLL4/DLL3/DLL1 activates NOTCH1 group.
Fumarate inhibits EGLN3/EGLN1/EGLN2.
EGLN3/EGLN1/EGLN2 has lost its interaction with HIF1A/EPAS1.
HIF1A/EPAS1 induces expression of SLC2A1, VEGFA group (VEGFA, VEGFB, PGF, VEGFC, VEGFD), PDGFB and TGFB1/TGFB2/TGFB3.
HIF1A/EPAS1 binds ARNT/ARNT2 and CREBBP/EP300.
The complex of ELOB + ELOC + VHL + CUL2 + RBX1 has lost its interaction with HIF1A/EPAS1.
Acrolein inhibits KEAP1.
KEAP1 inhibits NFE2L2.
NFE2L2 induces expression of HMOX1, NQO1, MGST3 group (MGST3, MGST1, GSTM3, GSTO2, MGST2, GSTT4, GSTO1, GSTA4, GSTP1, 107545231 [GST], 107525824 [GST], 107525825 [GST], 107525831 [GST], 107530525 [GST], 107530526 [GST], 107530527 [GST], 107537399 [GSTP]) and TXNRD3/TXNRD1/TXNRD2.
4-Hydroxynonenal inhibits KEAP1.
Superoxide inhibits KEAP1.
Hydrogen peroxide inhibits KEAP1.
Hydroperoxyl radical inhibits KEAP1.
Hydroxyl radical inhibits KEAP1.
FASLG activates FAS.
FAS activates FADD.
FADD activates CASP8.
CASP8 activates BID.
BID acts indirectly on CYCS/107536673 [CYC]/107533212 [CYC].
CYCS/107536673 [CYC]/107533212 [CYC] activates CASP9.
CYCS/107536673 [CYC]/107533212 [CYC] binds APAF1.
CASP9 activates CASP3/CASP7.
TGFB1/TGFB2/TGFB3 activates the complex of TGFBR1 + TGFBR2.
The complex of TGFBR1 + TGFBR2 has lost its interaction with SMAD2/SMAD3.
SMAD2/SMAD3 binds SMAD4.
CASP3 activates DCC.
DCC has lost its interaction with the complex of CASP9 + APPL1.
The complex of CASP9 + APPL1 has lost its interaction with CASP3.
KIF7 binds SUFU.
Nitric oxide inhibits KEAP1.
BCL2L1 inhibits BAX and BAK1.
BAK1 activates CYCS/107536673 [CYC]/107533212 [CYC].
BAX activates CYCS/107536673 [CYC]/107533212 [CYC].
PMAIP1 inhibits BCL2.
BCL2 inhibits BAX.
BAD inhibits BCL2.
BBC3 inhibits BCL2.
BCL2L11 inhibits BCL2.
MECOM activates the complex of CTBP1/CTBP2 + HDAC1/HDAC2.
WNT1 group activates the complex of FZD1 group (FZD1, FZD7, FZD2, FZD3, FZD4, FZD8, FZD5, FZD6, FZD9, FZD10) + LRP5/LRP6.
The complex of FZD1 group + LRP5/LRP6 activates DVL3/DVL1/DVL2.
DVL3/DVL1/DVL2 inhibits GSK3B.
GSK3B has lost its interaction with CTNNB1.
CTNNB1 activates TCF7 group (TCF7, TCF7L1, TCF7L2, LEF1).
TCF7 group induces expression of BIRC5, MYC and CCND1.
F2 activates F2R group (F2R, F2RL3, LPAR1, LPAR2, LPAR3, LPAR4, LPAR5, LPAR6, AGTR1) and CXCR4.
AGT activates F2R group and CXCR4.
FRAT2 binds DVL3/DVL1/DVL2.
RUNX1/MECOM activates the complex of CTBP1/CTBP2 + HDAC1/HDAC2.
Prostaglandin E2 activates PTGER1 group (PTGER1, PTGER2, PTGER3, PTGER4).
CXCL12 activates CXCR4.
1-Acyl-sn-glycerol 3-phosphate activates F2R group and CXCR4.
MDM2 inhibits TP53/107538830 [TP53].
TP53/107538830 [TP53] has lost its interaction with CDKN1A, GADD45B/GADD45A, BAK1, POLK, BAX and DDB2.
CDKN1A inhibits the complex of CCND1/CCND2/CCND3 + CDK4/CDK6.
The complex of CCND1/CCND2/CCND3 + CDK4/CDK6 phosphorylates RB1.
RB1 dissociates from E2F1/E2F2/E2F3.
COL4A1 group (COL4A1, COL4A2, COL4A5, COL4A6, COL4A3, COL4A4, LAMA2, LAMA1, LAMA5, LAMA3, LAMA4, LAMB1, LAMB2, LAMB3, LAMB4, LAMC1, LAMC2, LAMC3, FN1, 107535922 [LAMA3_5], 107529447 [LAMB2]) activates the complex of ITGB1 + ITGA2 group (ITGA2, ITGA2B, ITGA3, ITGA6, ITGAV).
The complex of ITGB1 + ITGA2 group activates PTK2.
PTK2 activates PIK3CB group (PIK3CB, PIK3CD, PIK3CA, PIK3R3, PIK3R1, PIK3R2).
PIK3CB group activates Phosphatidylinositol-3,4,5-trisphosphate.
Phosphatidylinositol-3,4,5-trisphosphate activates AKT1/AKT3/AKT2.
AKT1/AKT3/AKT2 inhibits GSK3B, CASP9, BAD, FOXO1, CDKN1B and CDKN1A by phosphorylation.
AKT1/AKT3/AKT2 activates CHUK/IKBKB/IKBKG, MTOR and MDM2 by phosphorylation.
CHUK/IKBKB/IKBKG phosphorylates NFKBIA.
NFKBIA dissociates from NFKB1/NFKB2/RELA.
NFKB1/NFKB2/RELA induces expression of PTGS2, NOS2, BCL2, BIRC2 group (BIRC2, XIAP, BIRC7, 107532418 [BIRC2_3]), BCL2L1, TRAF1 group (TRAF1, TRAF2, TRAF3, TRAF4, TRAF5, TRAF6) and CCND1.
MTOR activates RPS6KB1/RPS6KB2 by phosphorylation.
BAD inhibits BCL2L1.
F2 activates BDKRB1 group (BDKRB1, BDKRB2, EDNRA, EDNRB).
BDKRB1 group activates GNAQ/GNA11.
GNAQ/GNA11 activates PLCB2 group (PLCB2, PLCB4, PLCB1, PLCB3).
PLCB2 group activates D-myo-Inositol 1,4,5-trisphosphate, Diacylglycerol and Calcium cation.
Calcium cation activates RASGRP1 group (RASGRP1, RASGRP2, RASGRP3, RASGRP4).
RASGRP1 group activates KRAS/HRAS/NRAS.
KRAS/HRAS/NRAS activates ARAF/BRAF/RAF1, PIK3CB group, 107545083 [RASSF1] and RALGDS.
ARAF/BRAF/RAF1 activates MAP2K1/MAP2K2 by phosphorylation.
MAP2K1/MAP2K2 activates MAPK3/MAPK1 by phosphorylation.
MAPK3/MAPK1 activates JUN, FOS, MYC, ETS1 and RPS6KA5 by phosphorylation.
MYC induces expression of VEGFA group, CXCL8, MMP1/MMP2/MMP9, CCND1 and CDK4.
FOS induces expression of VEGFA group, CXCL8, MMP1/MMP2/MMP9, CCND1 and CDK4.
JUN induces expression of VEGFA group, CXCL8, MMP1/MMP2/MMP9, CCND1 and CDK4.
RPS6KA5 induces expression of MYC.
ETS1 induces expression of VEGFA group, MMP1/MMP2/MMP9, CXCL8, CCND1 and CDK4.
107545083 [RASSF1] has lost its interaction with STK4 and CCND1.
RALGDS activates RALA/RALB and RAC1 group (RAC1, RAC2, RAC3, RHOA).
RAC1 group acts indirectly on MAPK10/MAPK8/MAPK9.
RALA/RALB activates RALBP1 and PLD2/PLD1/107533526 [PLD1_2].
PLD2/PLD1/107533526 [PLD1_2] activates Phosphatidate.
RALBP1 inhibits CDC42 group (CDC42, RAC1, RAC2, RAC3, 107540891 [CDC42]).
Diacylglycerol activates PRKCA/PRKCB/PRKCG and RASGRP1 group.
KNG1 activates BDKRB1 group.
EDN1 activates BDKRB1 group.
BCR/ABL1 activates STAT5A/107528845 [STAT5B] and GRB2.
BCR/ABL1 activates the complex of CRK/CRKL + CBL by phosphorylation.
The complex of CRK/CRKL + CBL activates PIK3CB group.
STAT5A/107528845 [STAT5B] induces expression of BCL2L1 and PIM1/PIM2.
GRB2 activates SOS2/SOS1.
SOS2/SOS1 activates KRAS/HRAS/NRAS.
PTEN has lost its interaction with Phosphatidylinositol-3,4,5-trisphosphate.
NKX2-6 has lost its interaction with AKT1/AKT3/AKT2.
TERT activates DNA.
The complex of MYC + MAX inhibits ZBTB17.
The complex of MYC + MAX induces expression of CKS2/CKS1B.
ZBTB17 induces expression of CDKN2B.
CDKN2B inhibits the complex of CCND1/CCND2/CCND3 + CDK4/CDK6.
CKS2/CKS1B activates the complex of SKP2 + SKP1/CUL1/RBX1.
The complex of SKP2 + SKP1/CUL1/RBX1 inhibits CDKN1B.
CDKN1B inhibits the complex of CDK2 + CCNE1/CCNE2.
The complex of CDK2 + CCNE1/CCNE2 phosphorylates RB1.
AGT activates BDKRB1 group.
IL2 group (IL2, IL4, IL5, IL6, IL7, IL12A, IL12B, IL13, IL15, IL23A, EPO, IFNG) activates IL2RA group (IL2RA, IL2RB, IL2RG, IL3RA, IL4R, CSF2RB, IL5RA, IL6R, IL6ST, IL7R, IL12RB1, IL12RB2, IL13RA1, IL15RA, IL23R, EPOR, IFNAR1, IFNGR1, IFNGR2, 107539670 [IL4R]).
IL2RA group activates JAK1/JAK2/JAK3.
JAK1/JAK2/JAK3 activates STAT3, STAT1, STAT5A/107528845 [STAT5B] and STAT2/STAT4/STAT6 by phosphorylation.
STAT3 induces expression of VEGFA group.
STAT1 induces expression of VEGFA group.
PDGFA/PDGFB activates PDGFRA/PDGFRB.
PDGFRA/PDGFRB activates PLCG1/PLCG2, GRB2 and PIK3CB group.
PLCG1/PLCG2 activates Diacylglycerol and Calcium cation.
PRKCA/PRKCB/PRKCG activates ARAF/BRAF/RAF1 and ELK1.
PRKCA/PRKCB/PRKCG acts indirectly on KRAS/HRAS/NRAS.
Calcium cation activates PRKCA/PRKCB/PRKCG and CALML3 group (CALML3, CALML5, CALM3, CALML6, CALM2, CALM1, CALML4).
CALML3 group activates CAMK2G group (CAMK2G, CAMK2B, CAMK2A, CAMK2D).
CAMK2G group indirectly activates KRAS/HRAS/NRAS.
IGF1/IGF2 activates IGF1R.
IGF1R activates PLCG1/PLCG2, GRB2 and PIK3CB group.
KITLG activates KIT.
KIT activates PIK3CB group and GRB2.
FLT3LG activates FLT3.
FLT3 activates PIK3CB group and GRB2.
EGF activates EGFR.
EGFR activates PIK3CB group, JAK1/JAK2/JAK3 and PLCG1/PLCG2.
ERBB2 activates PIK3CB group and JAK1/JAK2/JAK3.
EML4/ALK activates JAK1/JAK2/JAK3 and PIK3CB group.
EML4/ALK indirectly activates KRAS/HRAS/NRAS.
RASSF5 binds 107545083 [RASSF1].
HGF activates MET.
MET activates GRB2.
FGF1 group (FGF1, FGF2, FGF9, FGF8, FGF17, FGF18, FGF10, FGF5, FGF6, FGF16, FGF7, FGF22, FGF3, FGF20, FGF19, FGF21, FGF23) activates FGFR1 group (FGFR1, FGFR2, FGFR3, FGFR4).
FGFR1 group activates GRB2.
NTRK1 group (NTRK1, TPM3, TPR, TFG) acts indirectly on KRAS/HRAS/NRAS.
RET/CCDC6/NCOA4 acts indirectly on KRAS/HRAS/NRAS.
107545083 [RASSF1] has lost its interaction with KRAS/HRAS/NRAS.
DAPK3/DAPK1/DAPK2 has lost its interaction with MAPK3/MAPK1.
PAX8/PPARG binds RXRA/RXRB/RXRG.
Estradiol-17beta binds the complex of NCOA1/NCOA3 + FOS/JUN/SP1 + ESR1/ESR2.
The complex of NCOA1/NCOA3 + FOS/JUN/SP1 + ESR1/ESR2 induces expression of CCND1, MYC and PPARD.
ZBTB16/RARA induces expression of JUP and CCNA1/CCNA2.
JUP induces expression of PPARD, MYC and CCND1.
JUP binds TCF7 group.
PML/RARA inhibits SPI1.
PML/RARA induces expression of JUP and CCNA1/CCNA2.
SPI1 has lost its interaction with CSF3R, CSF2RA/107543956 [CSF2RA] and CSF1R.
RUNX1/RUNX1T1 inhibits SPI1 and CEBPA.
RUNX1/RUNX1T1 induces expression of JUP.
RUNX1/RUNX1T1 has lost its interaction with CSF1R.
CEBPA has lost its interaction with CSF3R, IL6, E2F1/E2F2/E2F3 and MYC.
RUNX1 has lost its interaction with CSF1R.
EML4/ALK activates PLCG1/PLCG2.
Retinoate/9-cis-Retinoic acid has lost its interaction with the complex of RARB + RXRA/RXRB/RXRG.
Estradiol-17beta binds ESR1/ESR2.

[Genes]
DCC (107546643): netrin receptor DCC [K06765]
CASP3 (107535740): caspase-3 [K02187; EC 3.4.22.56]
CASP9 (107531542): caspase-9 [K04399; EC 3.4.22.62]
APPL1 (107531462): DCC-interacting protein 13-alpha isoform X1 [K08733]
CDH1 (107527895): cadherin-1 [K05689]
CTNNB1 (107524266): catenin beta-1 [K02105]
CTNNA2 (107529240): catenin alpha-2 isoform X1 [K05691]
107526073: catenin alpha-3 [K05691]
CTNNA1 (107530128): catenin alpha-1 [K05691]
AXIN1 (107539654): axin-1 isoform X1 [K02157]
AXIN2 (107538303): axin-2 isoform X1 [K04385]
APC (107546495): adenomatous polyposis coli protein isoform X1 [K02085]
APC2 (107534581): adenomatous polyposis coli protein 2 [K02085]
GSK3B (107527219): glycogen synthase kinase-3 beta isoform X1 [K03083; EC 2.7.11.26]
TCF7 (107525397): transcription factor 7 isoform X1 [K02620]
TCF7L1 (107528616): transcription factor 7-like 1 [K04490]
TCF7L2 (107536455): transcription factor 7-like 2 isoform X1 [K04491]
LEF1 (107538292): lymphoid enhancer-binding factor 1 isoform X1 [K04492]
BIRC5 (107532046): baculoviral IAP repeat-containing protein 5 [K08731]
MYC (107539494): myc proto-oncogene protein [K04377]
CCND1 (107537434): G1/S-specific cyclin-D1 [K04503]
WNT1 (107528239): proto-oncogene Wnt-1 [K03209]
WNT2B (107545293): protein Wnt-2b [K00182]
WNT2 (107524863): protein Wnt-2 [K00182]
WNT3A (107529919): protein Wnt-3a [K00312]
WNT3 (107530219): proto-oncogene Wnt-3 [K00312]
WNT4 (107538446): protein Wnt-4 [K00408]
WNT5B (107546464): protein Wnt-5b isoform X1 [K00444]
WNT5A (107530635): protein Wnt-5a [K00444]
WNT6 (107524769): protein Wnt-6 [K00445]
WNT7A (107537987): protein Wnt-7a isoform X1 [K00572]
WNT7B (107534839): protein Wnt-7b [K00572]
WNT8B (107542524): protein Wnt-8b [K00714]
WNT8A (107530103): protein Wnt-8a [K00714]
WNT9A (107529865): protein Wnt-9a [K01064]
WNT9B (107530990): protein Wnt-9b [K01064]
WNT10B (107528238): protein Wnt-10b [K01357]
WNT10A (107524821): protein Wnt-10a [K01357]
WNT11 (107524451): protein Wnt-11 [K01384]
WNT16 (107537386): protein Wnt-16 isoform X1 [K01558]
FZD1 (107541653): frizzled-1 [K02432]
FZD7 (107533927): frizzled-7 [K02432]
FZD2 (107528834): frizzled-2 [K02235]
FZD3 (107537768): frizzled-3 isoform X1 [K02329]
FZD4 (107532452): frizzled-4 isoform X1 [K02354]
FZD8 (107525076): frizzled-8 [K02375]
FZD5 (107524716): frizzled-5 [K02375]
FZD6 (107546030): frizzled-6 isoform X1 [K02376]
FZD9 (107526557): frizzled-9 [K02842]
FZD10 (107529641): frizzled-10 [K02842]
LRP5 (107537408): low-density lipoprotein receptor-related protein 5 [K03068]
LRP5 (107537433): LOW QUALITY PROTEIN: low-density lipoprotein receptor-related protein 5-like protein [K03068]
LRP6 (107525309): low-density lipoprotein receptor-related protein 6 [K03068]
DVL3 (107541116): segment polarity protein dishevelled homolog DVL-3 [K02353]
DVL1 (107543696): segment polarity protein dishevelled homolog DVL-1 [K02353]
DVL2 (107544485): segment polarity protein dishevelled homolog DVL-2 [K02353]
FRAT2 (107542516): GSK-3-binding protein FRAT2 [K03096]
F2 (107530315): prothrombin isoform X1 [K01313; EC 3.4.21.5]
AGT (107524243): angiotensinogen [K09821]
F2R (107531201): proteinase-activated receptor 1 [K03914]
F2RL3 (107534297): proteinase-activated receptor 4 [K04236]
LPAR1 (107537650): lysophosphatidic acid receptor 1 [K04289]
LPAR2 (107535357): lysophosphatidic acid receptor 2 [K04291]
LPAR3 (107543205): lysophosphatidic acid receptor 3 [K04294]
LPAR4 (107537244): lysophosphatidic acid receptor 4 [K04275]
LPAR5 (107544026): lysophosphatidic acid receptor 5 [K08390]
LPAR6 (107531401): lysophosphatidic acid receptor 6 [K04273]
AGTR1 (107544042): type-1 angiotensin II receptor [K04166]
GNA12 (107541162): guanine nucleotide-binding protein subunit alpha-12 [K04346]
GNA13 (107538305): guanine nucleotide-binding protein subunit alpha-13 [K04639]
ARHGEF12 (107533084): rho guanine nucleotide exchange factor 12 [K07532]
ARHGEF11 (107543803): rho guanine nucleotide exchange factor 11 isoform X1 [K12331]
ARHGEF1 (107534237): rho guanine nucleotide exchange factor 1 [K12330]
PLEKHG5 (107538432): pleckstrin homology domain-containing family G member 5 isoform X1 [K19464]
RHOA (107529450): transforming protein RhoA [K04513]
ROCK1 (107535907): rho-associated protein kinase 1 [K04514; EC 2.7.11.39]
ROCK2 (107542396): rho-associated protein kinase 2 isoform X1 [K17388; EC 2.7.11.39]
CXCL12 (107532553): stromal cell-derived factor 1 [K10031]
CXCR4 (107531145): C-X-C chemokine receptor type 4 [K04189]
GNAI3 (107545320): guanine nucleotide-binding protein G(k) subunit alpha [K04630]
GNAI1 (107540752): guanine nucleotide-binding protein G(i) subunit alpha-1 [K04630]
GNAI2 (107545079): guanine nucleotide-binding protein G(i) subunit alpha-2 [K04630]
PTGER1 (107542363): prostaglandin E2 receptor EP1 subtype [K04258]
PTGER2 (107525947): LOW QUALITY PROTEIN: prostaglandin E2 receptor EP2 subtype [K04259]
PTGER3 (107540123): prostaglandin E2 receptor EP3 subtype [K04260]
PTGER4 (107545909): prostaglandin E2 receptor EP4 subtype [K04261]
GNAS (107529329): guanine nucleotide-binding protein G(s) subunit alpha isoforms short isoform X1 [K04632]
107529353: neuroendocrine secretory protein 55-like [K04632]
ADCY1 (107526004): adenylate cyclase type 1 [K08041; EC 4.6.1.1]
ADCY2 (107540528): adenylate cyclase type 2 [K08042; EC 4.6.1.1]
ADCY3 (107534062): adenylate cyclase type 3 [K08043; EC 4.6.1.1]
ADCY4 (107531740): adenylate cyclase type 4 [K08044; EC 4.6.1.1]
ADCY5 (107527242): adenylate cyclase type 5 isoform X1 [K08045; EC 4.6.1.1]
ADCY6 (107528232): adenylate cyclase type 6 isoform X1 [K08046; EC 4.6.1.1]
ADCY7 (107531029): adenylate cyclase type 7 [K08047; EC 4.6.1.1]
ADCY8 (107539500): adenylate cyclase type 8 isoform X1 [K08048; EC 4.6.1.1]
ADCY9 (107535777): adenylate cyclase type 9 isoform X1 [K08049; EC 4.6.1.1]
PRKACA (107544336): cAMP-dependent protein kinase catalytic subunit alpha [K04345; EC 2.7.11.11]
PRKACB (107543188): cAMP-dependent protein kinase catalytic subunit beta isoform X1 [K04345; EC 2.7.11.11]
GNB1 (107540160): guanine nucleotide-binding protein G(I)/G(S)/G(T) subunit beta-1 [K04536]
GNB2 (107540939): guanine nucleotide-binding protein G(I)/G(S)/G(T) subunit beta-2 [K04537]
GNB3 (107544078): guanine nucleotide-binding protein G(I)/G(S)/G(T) subunit beta-3 [K07825]
GNB4 (107541113): guanine nucleotide-binding protein subunit beta-4 [K04538]
GNB5 (107546541): guanine nucleotide-binding protein subunit beta-5 [K04539]
GNG2 (107525867): guanine nucleotide-binding protein G(I)/G(S)/G(O) subunit gamma-2 [K07826]
GNG3 (107543109): guanine nucleotide-binding protein G(I)/G(S)/G(O) subunit gamma-3 [K04540]
GNG4 (107527185): guanine nucleotide-binding protein G(I)/G(S)/G(O) subunit gamma-4 [K04541]
GNG5 (107543194): guanine nucleotide-binding protein G(I)/G(S)/G(O) subunit gamma-5 [K04542]
GNG7 (107534609): guanine nucleotide-binding protein G(I)/G(S)/G(O) subunit gamma-7 [K04543]
GNG8 (107536795): guanine nucleotide-binding protein G(I)/G(S)/G(O) subunit gamma-8 [K04544]
107541861: guanine nucleotide-binding protein G(I)/G(S)/G(O) subunit gamma-10 [K04545]
GNG10 (107537622): guanine nucleotide-binding protein G(I)/G(S)/G(O) subunit gamma-10-like [K04545]
GNG11 (107541673): guanine nucleotide-binding protein G(I)/G(S)/G(O) subunit gamma-11 [K04546]
GNG14 (107541527): guanine nucleotide-binding protein G(I)/G(S)/G(O) subunit gamma-7-like [K04347]
GNG12 (107533406): guanine nucleotide-binding protein G(I)/G(S)/G(O) subunit gamma-12 [K04347]
GNG13 (107533363): guanine nucleotide-binding protein G(I)/G(S)/G(O) subunit gamma-13 [K04547]
GNGT1 (107541750): guanine nucleotide-binding protein G(T) subunit gamma-T1 [K04548]
GNGT2 (107539173): guanine nucleotide-binding protein G(I)/G(S)/G(O) subunit gamma-T2 [K04549]
COL4A1 (107530382): collagen alpha-1(IV) chain [K06237]
COL4A2 (107530384): collagen alpha-2(IV) chain [K06237]
COL4A5 (107526032): collagen alpha-5(IV) chain isoform X1 [K06237]
COL4A6 (107526046): collagen alpha-6(IV) chain [K06237]
COL4A3 (107525529): collagen alpha-3(IV) chain [K06237]
COL4A4 (107525530): collagen alpha-4(IV) chain [K06237]
LAMA2 (107530937): laminin subunit alpha-2 [K05637]
LAMA1 (107535878): laminin subunit alpha-1 [K05637]
LAMA5 (107529572): laminin subunit alpha-5 [K06240]
LAMA3 (107535921): laminin, alpha 3/5 [K06240]
107535922: laminin, alpha 3/5 [K06240]
LAMA4 (107540693): laminin subunit alpha-4 isoform X1 [K06241]
LAMB1 (107526620): laminin subunit beta-1 isoform X1 [K05636]
LAMB2 (107529446): laminin subunit beta-2 isoform X1 [K06243]
107529447: laminin, beta 2 [K06243]
LAMB3 (107532931): laminin subunit beta-3 [K06244]
LAMB4 (107526629): LOW QUALITY PROTEIN: laminin subunit beta-4 [K06245]
LAMC1 (107546271): laminin subunit gamma-1 [K05635]
LAMC2 (107546249): laminin subunit gamma-2 [K06246]
LAMC3 (107524677): laminin subunit gamma-3 [K06247]
FN1 (107524737): fibronectin isoform X1 [K05717]
ITGA2 (107527140): integrin alpha-2 [K06481]
ITGA2B (107528854): integrin alpha-IIb [K06476]
ITGA3 (107539175): integrin alpha-3 [K06482]
ITGA6 (107530895): integrin alpha-6 isoform X1 [K06485]
ITGAV (107536679): integrin alpha-V isoform X1 [K06487]
ITGB1 (107525073): integrin beta-1 [K05719]
PTK2 (107533206): focal adhesion kinase 1 isoform X1 [K05725; EC 2.7.10.2]
PIK3CB (107532628): phosphatidylinositol 4,5-bisphosphate 3-kinase catalytic subunit beta isoform isoform X1 [K00922; EC 2.7.1.153]
PIK3CD (107538463): phosphatidylinositol 4,5-bisphosphate 3-kinase catalytic subunit delta isoform [K00922; EC 2.7.1.153]
PIK3CA (107541106): phosphatidylinositol 4,5-bisphosphate 3-kinase catalytic subunit alpha isoform [K00922; EC 2.7.1.153]
PIK3R3 (107526728): phosphatidylinositol 3-kinase regulatory subunit gamma [K02649]
PIK3R1 (107529317): phosphatidylinositol 3-kinase regulatory subunit alpha isoform X1 [K02649]
PIK3R2 (107535325): phosphatidylinositol 3-kinase regulatory subunit beta [K02649]
PTEN (107543303): phosphatidylinositol 3,4,5-trisphosphate 3-phosphatase and dual-specificity protein phosphatase PTEN isoform X1 [K01110; EC 3.1.3.16, 3.1.3.48, 3.1.3.67]
NKX2-6 (107536081): homeobox protein Nkx-3.1 [K09348]
AKT1 (107542383): RAC-alpha serine/threonine-protein kinase [K04456; EC 2.7.11.1]
AKT3 (107528331): RAC-gamma serine/threonine-protein kinase isoform X1 [K04456; EC 2.7.11.1]
AKT2 (107534199): RAC-beta serine/threonine-protein kinase isoform X1 [K04456; EC 2.7.11.1]
CHUK (107542599): inhibitor of nuclear factor kappa-B kinase subunit alpha isoform X1 [K04467; EC 2.7.11.10]
IKBKB (107523913): inhibitor of nuclear factor kappa-B kinase subunit beta isoform X1 [K07209; EC 2.7.11.10]
IKBKG (107544156): NF-kappa-B essential modulator [K07210]
NFKBIA (107526117): NF-kappa-B inhibitor alpha [K04734]
NFKB1 (107545508): nuclear factor NF-kappa-B p105 subunit isoform X1 [K02580]
NFKB2 (107542628): nuclear factor NF-kappa-B p100 subunit isoform X1 [K04469]
RELA (107533544): transcription factor p65 [K04735]
PTGS2 (107546245): prostaglandin G/H synthase 2 [K11987; EC 1.14.99.1]
NOS2 (107533063): nitric oxide synthase, inducible [K13241; EC 1.14.13.39]
BCL2 (107545431): apoptosis regulator Bcl-2 [K02161]
BIRC2 (107532417): baculoviral IAP repeat-containing protein 2 [K16060]
107532418: baculoviral IAP repeat-containing protein 3-like [K16060]
XIAP (107524984): E3 ubiquitin-protein ligase XIAP [K04725; EC 2.3.2.27]
BIRC7 (107529527): baculoviral IAP repeat-containing protein 7 [K16061]
BCL2L1 (107527777): bcl-2-like protein 1 [K04570]
TRAF1 (107537677): TNF receptor-associated factor 1 [K03172]
TRAF2 (107536208): TNF receptor-associated factor 2 [K03173; EC 2.3.2.27]
TRAF3 (107538601): TNF receptor-associated factor 3 [K03174]
TRAF4 (107528737): TNF receptor-associated factor 4 [K09848]
TRAF5 (107538857): TNF receptor-associated factor 5 [K09849]
TRAF6 (107531990): TNF receptor-associated factor 6 [K03175; EC 2.3.2.27]
MTOR (107540994): serine/threonine-protein kinase mTOR [K07203; EC 2.7.11.1]
RPS6KB1 (107530082): ribosomal protein S6 kinase beta-1 isoform X1 [K04688; EC 2.7.11.1]
RPS6KB2 (107537414): ribosomal protein S6 kinase beta-2 isoform X1 [K04688; EC 2.7.11.1]
BAD (107539805): bcl2-associated agonist of cell death [K02158]
FOXO1 (107537551): forkhead box protein O1 [K07201]
MDM2 (107526860): E3 ubiquitin-protein ligase Mdm2 isoform X1 [K06643; EC 2.3.2.27]
107538830: LOW QUALITY PROTEIN: cellular tumor antigen p53-like [K04451]
TP53 (107544572): cellular tumor antigen p53 [K04451]
CDKN1B (107525363): cyclin-dependent kinase inhibitor 1B [K06624]
CDKN1A (107545578): cyclin-dependent kinase inhibitor 1 [K06625]
BCR (107530446): breakpoint cluster region protein [K08878; EC 2.7.11.1]
ABL1 (107524646): tyrosine-protein kinase ABL1 isoform X1 [K06619; EC 2.7.10.2]
CRK (107535608): adapter molecule crk isoform X1 [K04438]
CRKL (107530545): crk-like protein [K04438]
CBL (107533071): E3 ubiquitin-protein ligase CBL [K04707; EC 2.3.2.27]
STAT5A (107528939): signal transducer and activator of transcription 5A isoform X1 [K11223]
107528845: signal transducer and activator of transcription 5B-like [K11224]
PIM1 (107545640): serine/threonine-protein kinase pim-1 [K04702; EC 2.7.11.1]
PIM2 (107541347): serine/threonine-protein kinase pim-2 [K08806; EC 2.7.11.1]
KNG1 (107527424): kininogen-1 isoform X1 [K03898]
EDN1 (107530403): endothelin-1 [K16366]

The pathway described above: Pathways in cancer - Miniopterus natalensis (Natal long-fingered bat)
KEGG pathway mna05200
Class: Human Diseases > Cancer: overview
